Organism: Corynebacterium kalinowskii. Proteins placed by automatic annotation (unreviewed entries).

Sub-pathway: CoA from (R)-pantothenate
Step 1 of 5: pantothenate kinase (EC 2.7.1.33). Genes: coaA (CKALI_07975, A0A6B8VS50)
  (R)-pantothenate + ATP = (R)-4'-phosphopantothenate + ADP + H(+) [RHEA:16373]
Step 3 of 5: phosphopantothenoylcysteine decarboxylase (EC 4.1.1.36); phosphopantothenate--cysteine ligase (CTP) (EC 6.3.2.5). Genes: coaBC (CKALI_06135, A0A6B8VTL4)
  N-[(R)-4-phosphopantothenoyl]-L-cysteine + H(+) = (R)-4'-phosphopantetheine + CO2 [RHEA:16793]
  (R)-4'-phosphopantothenate + L-cysteine + CTP = N-[(R)-4-phosphopantothenoyl]-L-cysteine + CMP + diphosphate + H(+) [RHEA:19397]
Step 4 of 5: pantetheine-phosphate adenylyltransferase (EC 2.7.7.3). Genes: coaD (CKALI_04990, A0A6B8VCL6)
  (R)-4'-phosphopantetheine + ATP + H(+) = 3'-dephospho-CoA + diphosphate [RHEA:19801]
Step 5 of 5: dephospho-CoA kinase (EC 2.7.1.24). Genes: coaE (CKALI_05055, A0A6B8VSA7)
  3'-dephospho-CoA + ATP = ADP + CoA + H(+) [RHEA:18245]

Pathway: coenzyme A biosynthesis (cofactor biosynthesis) in Corynebacterium kalinowskii.
